1,6-anhydro-N-acetylmuramate degradation in Longilinea arvoryzae

Class: Amino-sugar metabolism. Proteins placed by automatic annotation (unreviewed entries).

Member: anhydro-N-acetylmuramic acid kinase (EC 2.7.1.170); N-acetylmuramic acid 6-phosphate etherase (EC 4.2.1.126). Genes: anmK (LARV_01500, A0A0S7BIQ6)
  1,6-anhydro-N-acetyl-beta-muramate + ATP + H2O = N-acetyl-D-muramate 6-phosphate + ADP + H(+) [RHEA:24952]
  N-acetyl-D-muramate 6-phosphate + H2O = N-acetyl-D-glucosamine 6-phosphate + (R)-lactate [RHEA:26410]
